A KEGG organism pathway
Organism: Saccharobesus litoralis (Prokaryotes > Bacteria > other Gammaproteobacteria > Saccharobesus)
Projected from a reference pathway through KEGG orthologs, so not all of it need apply to this organism.

Reactions:
  Succinate semialdehyde => Succinate. Succinate semialdehyde + NAD+ + H2O <=> Succinate + NADH + H+ (R00713, EC 1.2.1.16). Catalysed by succinate-semialdehyde dehydrogenase / glutarate-semialdehyde dehydrogenase: C2869_03240, C2869_00670.
  Succinate semialdehyde => Succinate. Succinate semialdehyde + NADP+ + H2O <=> Succinate + NADPH + H+ (R00714, EC 1.2.1.16, 1.2.1.79). Catalysed by succinate-semialdehyde dehydrogenase / glutarate-semialdehyde dehydrogenase: C2869_03240, C2869_00670.
  L-Glutamate <=> Ammonia + 2-Oxoglutarate. L-Glutamate + NAD+ + H2O <=> 2-Oxoglutarate + Ammonia + NADH + H+ (R00243, EC 1.4.1.2). Catalysed by glutamate dehydrogenase: C2869_14460.
  L-Glutamate <=> Ammonia + 2-Oxoglutarate. L-Glutamate + NADP+ + H2O <=> 2-Oxoglutarate + Ammonia + NADPH + H+ (R00248, EC 1.4.1.13). Catalysed by glutamate synthase (NADPH) large chain: C2869_19460; glutamate synthase (NADPH) small chain: C2869_19465.
  L-Glutamine + 2-Oxoglutarate => L-Glutamate. 2 L-Glutamate + NADP+ <=> L-Glutamine + 2-Oxoglutarate + NADPH + H+ (R00114, EC 1.4.1.13). Catalysed by glutamate synthase (NADPH) large chain: C2869_19460; glutamate synthase (NADPH) small chain: C2869_19465.
  L-Glutamate => L-Glutamine. ATP + L-Glutamate + Ammonia <=> ADP + Orthophosphate + L-Glutamine (R00253, EC 6.3.1.2). Catalysed by glutamine synthetase: glnA (C2869_08880).
  L-Glutamine => Ammonia + L-Glutamate. L-Glutamine + H2O <=> L-Glutamate + Ammonia (R00256, EC 6.3.5.5). Catalysed by carbamoyl-phosphate synthase large subunit: carB (C2869_11795); carbamoyl-phosphate synthase small subunit: C2869_11790.
  L-Glutamine => Carbamoyl phosphate. 2 ATP + L-Glutamine + HCO3- + H2O <=> 2 ADP + Orthophosphate + L-Glutamate + Carbamoyl phosphate (R00575, EC 6.3.5.5). Catalysed by carbamoyl-phosphate synthase large subunit: carB; carbamoyl-phosphate synthase small subunit: C2869_11790.
  L-Glutamine => D-Glucosamine 6-phosphate. L-Glutamine + D-Fructose 6-phosphate <=> L-Glutamate + D-Glucosamine 6-phosphate (R00768, EC 2.6.1.16). Catalysed by glutamine---fructose-6-phosphate transaminase (isomerizing): C2869_07460, glmS (C2869_08280), C2869_17280, glmS (C2869_02430).
  L-Glutamine => 5-Phosphoribosylamine. 5-Phosphoribosylamine + Diphosphate + L-Glutamate <=> L-Glutamine + 5-Phospho-alpha-D-ribose 1-diphosphate + H2O (R01072, EC 2.4.2.14). Catalysed by amidophosphoribosyltransferase: C2869_13870.
  (S)-1-Pyrroline-5-carboxylate <=> L-Glutamate. (S)-1-Pyrroline-5-carboxylate + NAD+ + 2 H2O <=> L-Glutamate + NADH + H+ (R00707, EC 1.2.1.88). Catalysed by RHH-type transcriptional regulator, proline utilization regulon repressor / proline dehydrogenase / delta 1-pyrroline-5-carboxylate dehydrogenase: C2869_04475.
  (S)-1-Pyrroline-5-carboxylate <=> L-Glutamate. (S)-1-Pyrroline-5-carboxylate + NADP+ + 2 H2O <=> L-Glutamate + NADPH + H+ (R00708, EC 1.2.1.88). Catalysed by RHH-type transcriptional regulator, proline utilization regulon repressor / proline dehydrogenase / delta 1-pyrroline-5-carboxylate dehydrogenase: C2869_04475.
  L-Alanine <=> Pyruvate. L-Alanine + 2-Oxoglutarate <=> Pyruvate + L-Glutamate (R00258, EC 2.6.1.2). Catalysed by alanine-synthesizing transaminase: C2869_02805.
  Pyruvate => L-Alanine. L-Alanine + NAD+ + H2O <=> Pyruvate + Ammonia + NADH + H+ (R00396, EC 1.4.1.1). Catalysed by alanine dehydrogenase: ald (C2869_02910).
  L-Aspartate <=> Oxaloacetate. L-Aspartate + 2-Oxoglutarate <=> Oxaloacetate + L-Glutamate (R00355, EC 2.6.1.1). Catalysed by aspartate aminotransferase: C2869_12465.
  L-Aspartate => Oxaloacetate. L-Aspartate + H2O + Oxygen <=> Oxaloacetate + Ammonia + Hydrogen peroxide (R00357, EC 1.4.3.16). Catalysed by L-aspartate oxidase: C2869_11705.
  N-Acetyl-L-aspartate => L-Aspartate. N-Acetyl-L-aspartate + H2O <=> Acetate + L-Aspartate (R00488, EC 3.5.1.15). Catalysed by aspartoacylase: C2869_02350.
  L-Aspartate <=> L-Asparagine. ATP + L-Aspartate + L-Glutamine + H2O <=> AMP + Diphosphate + L-Asparagine + L-Glutamate (R00578, EC 6.3.5.4). Catalysed by asparagine synthase (glutamine-hydrolysing): asnB (C2869_11130), asnB (C2869_13690), asnB (C2869_15645).
  L-Aspartate => N6-(1,2-Dicarboxyethyl)-AMP. GTP + IMP + L-Aspartate <=> GDP + Orthophosphate + N6-(1,2-Dicarboxyethyl)-AMP (R01135, EC 6.3.4.4). Catalysed by adenylosuccinate synthase: C2869_19820.
  N6-(1,2-Dicarboxyethyl)-AMP => Fumarate. N6-(1,2-Dicarboxyethyl)-AMP <=> Fumarate + AMP (R01083, EC 4.3.2.2). Catalysed by adenylosuccinate lyase: C2869_13125.
  L-Aspartate => N-Carbamoyl-L-aspartate. Carbamoyl phosphate + L-Aspartate <=> Orthophosphate + N-Carbamoyl-L-aspartate (R01397, EC 2.1.3.2). Catalysed by aspartate carbamoyltransferase catalytic subunit: C2869_11405.
  L-Aspartate => N-(L-Arginino)succinate. ATP + L-Citrulline + L-Aspartate <=> AMP + Diphosphate + N-(L-Arginino)succinate (R01954, EC 6.3.4.5). Catalysed by argininosuccinate synthase: C2869_08605.
  N-(L-Arginino)succinate => Fumarate. N-(L-Arginino)succinate <=> Fumarate + L-Arginine (R01086, EC 4.3.2.1). Catalysed by argininosuccinate lyase / amino-acid N-acetyltransferase: C2869_08610.

Compounds on the reference map, across all species:
Ammonia; Pyruvate; L-Glutamate; 2-Oxoglutarate; Oxaloacetate; L-Alanine; Succinate; L-Aspartate; L-Glutamine; Fumarate; L-Asparagine; Citrate; Carbamoyl phosphate; Succinate semialdehyde; 4-Aminobutanoate; D-Glucosamine 6-phosphate; D-Aspartate; N-Carbamoyl-L-aspartate; 2-Oxoglutaramate; N-Acetyl-L-aspartate; 2-Oxosuccinamate; 5-Phosphoribosylamine; N-(L-Arginino)succinate; N6-(1,2-Dicarboxyethyl)-AMP; (S)-1-Pyrroline-5-carboxylate; N-Acetylaspartylglutamate; beta-Citryl-L-glutamate; N-Acetylaspartylglutamylglutamate

This pathway is Alanine, aspartate and glutamate metabolism - Saccharobesus litoralis.
KEGG pathway cate00250
Class: Metabolism > Amino acid metabolism

Related pathways:
  Glycolysis / Gluconeogenesis; Citrate cycle (TCA cycle); Arginine biosynthesis; Purine metabolism; Pyrimidine metabolism; Glycine, serine and threonine metabolism; Monobactam biosynthesis; Lysine biosynthesis; Arginine and proline metabolism; Histidine metabolism; beta-Alanine metabolism; Cyanoamino acid metabolism; D-Amino acid metabolism; Glutathione metabolism; Amino sugar and nucleotide sugar metabolism; Pyruvate metabolism; Glyoxylate and dicarboxylate metabolism; Butanoate metabolism; C5-Branched dibasic acid metabolism; Nicotinate and nicotinamide metabolism; Pantothenate and CoA biosynthesis; Porphyrin metabolism; Nitrogen metabolism
